Organism: Hwanghaeella grinnelliae. Proteins placed by automatic annotation (unreviewed entries).

Sub-pathway: 2-hydroxy-3-oxosuccinate from L-tartrate
Step 1 of 1: tartrate dehydrogenase (EC 1.1.1.93); D-malate dehydrogenase (decarboxylating) (EC 1.1.1.83); tartrate decarboxylase (EC 4.1.1.73). Genes: EOI86_06825 (A0A437QWT1)
  tartrate + NAD(+) = 2-hydroxy-3-oxosuccinate + NADH + H(+) [RHEA:18853]
  (2R,3S)-tartrate + NAD(+) = 2-hydroxy-3-oxosuccinate + NADH + H(+) [RHEA:16457]
  (2R,3R)-tartrate + NAD(+) = 2-hydroxy-3-oxosuccinate + NADH + H(+) [RHEA:15209]
  (R)-malate + NAD(+) = pyruvate + CO2 + NADH [RHEA:18365]
  (2R,3R)-tartrate + H(+) = (R)-glycerate + CO2 [RHEA:13317]

Pathway: tartrate degradation (carbohydrate acid metabolism) in Hwanghaeella grinnelliae.
